L-arginine degradation I (arginase pathway)

Organism: Zea mays CML52
Source: MaizeGDB_E2P2_CML52 E2P2 pathway table (computationally predicted pathway/genome database)

Reactions in order:
1. H2O + L-arginine => urea + L-ornithine (EC 3.5.3.1; ARGINASE-RXN)
   enzyme: arginase, encoded by Zm00019ab405280
2. L-ornithine + 2-oxoglutarate => L-glutamate + L-glutamate 5-semialdehyde (EC 2.6.1.13; ORNITHINE-GLU-AMINOTRANSFERASE-RXN)
   enzyme: ornithine aminotransferase, encoded by Zm00019ab049390
3. L-glutamate 5-semialdehyde + H2O + NAD+ => L-glutamate + NADH + 2 H+ (EC 1.2.1.88; RXN-14116)
   enzyme: L-glutamate gamma-semialdehyde dehydrogenase, encoded by Zm00019ab173840, Zm00019ab277680, Zm00019ab282190, Zm00019ab335090, Zm00019ab355140, Zm00019ab365330

Genes (8): Zm00019ab405280, Zm00019ab049390, Zm00019ab173840, Zm00019ab277680, Zm00019ab282190, Zm00019ab335090, Zm00019ab355140, Zm00019ab365330

Identifier: ARGASEDEG-PWY
Synonyms: L-arginase degradative pathway; L-glutamate biosynthesis
Pathway class: L-arginine Degradation; L-glutamate Biosynthesis
Evidence in the reference record: computational

Summary (from the reference record of this pathway):
General Background Arginase-mediated L-arginine degradation is widely distributed in the biosphere, and is found in all primary kingdoms [PMID 8759304]. The first step in this process, catalyzed by the enzyme arginase, is the hydrolysis of L-arginine to form L-ornithine and urea. There are many variations of the arginase pathway, since the fate of the products of the arginase reaction may be different in different organisms. Variants of arginase-based L-arginine-degradation pathways include arginine degradation I (arginase pathway), arginine degradation VI (arginase 2 pathway), and arginine degradation VII (arginase 3 pathway). About This Pathway This variant is the "classical" arginase pathway, having the widest distribution. The pathway is found in mammals as well as many bacteria. In this pathway L-arginine is converted into L-glutamate in a series of three steps; following the initial step, catalyzed by arginase, L-ornithine is converted to L-glutamate γ-semialdehyde by ornithine aminotransferase (OAT). L-glutamate γ-semialdehyde undergoes a spontaneous conversion to (S)-1-pyrroline-5-carboxylate, which is then converted in the third step, catalyzed by Δ-1-pyrroline-5-carboxylate dehydrogenase, to L-glutamate. In a subsequent step glutamate dehydrogenase (GDH) removes the amino group from L-glutamate, generating 2-oxoglutarate, which is fed to the TCA cycle (see glutamate degradation I). Such conversion into L-glutamate is a common route for the degradation of amino acids, including L-glutamine, L-histidine, and L-proline (see the pathways glutamine degradation I, histidine degradation I and proline degradation). In mammals, the enzymes catalyzing the reactions of this pathway are present in the mitochondrial matrix. There are two isoforms of mammalian arginases - a mitochondrial form, including the humane arginase type 2, and a cytosolic form, which includes the human arginase type 1. The cytosolic arginases, however, are believed to be involved mostly in the urea cycle (see urea cycle) [PMID 6408859], although this notion has been questioned [PMID 15050972]. Human arginases were found in many tissues, including kidney and prostate, brain, skeletal muscle, placenta, lung, mammary gland, macrophage, uterus, testis, and gut [PMID 9256072, 15050972]. In prokaryotes, this pathway is used for the catabolism of L-arginine as either a carbon or a nitrogen source. Arginases have been detected in and characterized from several species, including bacilii [PMID 2029528, 7540694], agrobacteria [PMID 3758074, 3957872], cyanobacteria [PMID 100070, 10648527], Proteus spp. [PMID 4579440], Thermus aquaticus [PMID 64178], and mycobacteria [PMID 13192096]. However, in most of these cases the fate of L-ornithine is not known [PMID 3534538]. In some cases L-arginine can can be utilized by the organism as both carbon and nitrogen source, while in others it is used only as a nitrogen source. In addition, some organisms possess the enzyme urease, which converts the urea formed by arginase into carbon monoxide and ammonia, a favorite nitrogen source. In some strains, such as Bacillus licheniformis, the pathway is subject to strong catabolite repression during growth on glucose [PMID 5674049]. In some strains, the pathway is also subject to nitrogen catabolite repression. Such regulation is species specific and is not universal [PMID 6124533]. Although this pathway was not originally believed to act in plants, later studies provided evidence for its existence [PMID 18419821, 18621980]. For example, in Pinus sylvestris (Scots pine), this pathway appears to be required to provide the glutamate that is needed for glutamine biosynthesis during the early stages of seed germination [PMID 18621980]. However, further work will be required to determine if this is the only pathway that operates in plants, or whether additional pathways such as arginine degradation VI (arginase 2 pathway) can also contribute to arginine degradation [PMID 18419821, 9576796].
